Malonyl-CoA biosynthesis in Marinobacter adhaerens HP15

Class: Lipid metabolism. Proteins placed by automatic annotation (unreviewed entries).

Sub-pathway: malonyl-CoA from acetyl-CoA
Step 1 of 1: biotin carboxylase (EC 6.3.4.14). Genes: HP15_3222 (E4PQC1)
  N(6)-biotinyl-L-lysyl-[protein] + hydrogencarbonate + ATP = N(6)-carboxybiotinyl-L-lysyl-[protein] + ADP + phosphate + H(+) [RHEA:13501]
Step 1 of 1: acetyl-CoA carboxytransferase (EC 2.1.3.15). Genes: accA (HP15_1270, E4PIF9), accD (HP15_1825, E4PPA2)
  N(6)-carboxybiotinyl-L-lysyl-[protein] + acetyl-CoA = N(6)-biotinyl-L-lysyl-[protein] + malonyl-CoA [RHEA:54728]
